# Cyanoamino acid metabolism - Vibrio vulnificus 93U204
KEGG pathway vvl00460
Organism: Vibrio vulnificus 93U204 (Prokaryotes > Bacteria > other Gammaproteobacteria > Vibrio)
The steps and any description are KEGG's general ones. This genome's genes are matched to them by orthology.
Class: Metabolism > Metabolism of other amino acids

Reactions:
- L-Asparagine => L-Aspartate. L-Asparagine + H2O <=> L-Aspartate + Ammonia (R00485, EC 3.5.1.1). Catalysed by L-asparaginase: ansA (VV93_v1c10690); L-asparaginase / beta-aspartyl-peptidase: VV93_v1c27680.
- Dhurrin => (S)-4-Hydroxymandelonitrile. Dhurrin + H2O <=> (S)-4-Hydroxymandelonitrile + beta-D-Glucose (R10035, EC 3.2.1.21). Catalysed by beta-glucosidase: VV93_v1c31440; beta-glucosidase: VV93_v1c31290.
- Glycine <=> L-Serine. 5,10-Methylenetetrahydrofolate + Glycine + H2O <=> Tetrahydrofolate + L-Serine (R00945, EC 2.1.2.1). Catalysed by glycine hydroxymethyltransferase: glyA (VV93_v1c08350), VV93_v1c36920.
- Prunasin => Mandelonitrile. Prunasin + H2O <=> Mandelonitrile + D-Glucose (R02558, EC 3.2.1.21). Catalysed by beta-glucosidase: VV93_v1c31440; beta-glucosidase: VV93_v1c31290.
- Amygdalin => Prunasin. Prunasin + D-Glucose <=> Amygdalin + H2O (R02985, EC 3.2.1.21). Catalysed by beta-glucosidase: VV93_v1c31440; beta-glucosidase: VV93_v1c31290.
- Lotaustralin => (2R)-2-Hydroxy-2-methylbutanenitrile. Lotaustralin + H2O <=> (2R)-2-Hydroxy-2-methylbutanenitrile + beta-D-Glucose (R10039, EC 3.2.1.21). Catalysed by beta-glucosidase: VV93_v1c31440; beta-glucosidase: VV93_v1c31290.
- Linamarin => Acetone cyanohydrin. Linamarin + H2O <=> Acetone cyanohydrin + beta-D-Glucose (R10040, EC 3.2.1.21). Catalysed by beta-glucosidase: VV93_v1c31440; beta-glucosidase: VV93_v1c31290.

Compounds on the reference map, across all species:
Ammonia; Glycine; L-Aspartate; L-Serine; L-Phenylalanine; L-Tyrosine; L-Cysteine; L-Asparagine; L-Valine; Glutamate; L-Isoleucine; Formamide; Mandelonitrile; Prunasin; Hydrogen cyanide; Alanine; Linamarin; 3-Cyano-L-alanine; Acetone cyanohydrin; N-Hydroxy-L-tyrosine; (E)-2-Methylpropanal oxime; (S)-4-Hydroxymandelonitrile; (E)-4-Hydroxyphenylacetaldoxime; Dhurrin; 3-Aminopropiononitrile; gamma-Glutamyl-beta-cyanoalanine; alpha-Aminopropiononitrile; gamma-Amino-gamma-cyanobutanoate; gamma-Glutamyl-beta-aminopropiononitrile; Amygdalin; Lotaustralin; N,N-Dihydroxy-L-tyrosine; Phenylacetonitrile; (Z)-Phenylacetaldehyde oxime; (2R)-2-Hydroxy-2-methylbutanenitrile; (E)-2-Methylbutanal oxime; N-Hydroxy-L-phenylalanine; (E)-Phenylacetaldoxime; N,N-Dihydroxy-L-phenylalanine; N-Hydroxy-L-isoleucine; N,N-Dihydroxy-L-isoleucine; (Z)-2-Methylbutanal oxime; N-Hydroxy-L-valine; N,N-Dihydroxy-L-valine; (Z)-2-Methylpropanal oxime

Related pathways:
- Alanine, aspartate and glutamate metabolism; Glycine, serine and threonine metabolism; Cysteine and methionine metabolism; Valine, leucine and isoleucine biosynthesis; Tyrosine metabolism; Phenylalanine metabolism; beta-Alanine metabolism; Selenocompound metabolism; D-Amino acid metabolism; Glutathione metabolism; Nitrogen metabolism
